N(7)-methylguanine-tRNA biosynthesis in Pontixanthobacter aestiaquae

Class: tRNA modification. Proteins placed by automatic annotation (unreviewed entries).

Member: tRNA (guanine(46)-N(7))-methyltransferase (EC 2.1.1.33). Genes: trmB (GRI35_00790, A0A844Z2K8)
  guanosine(46) in tRNA + S-adenosyl-L-methionine = N(7)-methylguanosine(46) in tRNA + S-adenosyl-L-homocysteine [RHEA:42708]
